RNA biosynthesis > RNA polymerase II-dependent transcription > transcription initiation > SNAP snRNA transcription factor complex
Tarenaya hassleriana, MapMan bin assignment (PLAZA 5.0)

Identifier: 15.3.3.7
Parent bin: RNA biosynthesis > RNA polymerase II-dependent transcription > transcription initiation
Child terms with annotated genes: RNA biosynthesis > RNA polymerase II-dependent transcription > transcription initiation > SNAP snRNA transcription factor complex > component SNAPC1 (1); RNA biosynthesis > RNA polymerase II-dependent transcription > transcription initiation > SNAP snRNA transcription factor complex > component SNAPC3/SRD2 (2); RNA biosynthesis > RNA polymerase II-dependent transcription > transcription initiation > SNAP snRNA transcription factor complex > component SNAPC4 (1)

RNA biosynthesis > RNA polymerase II-dependent transcription > transcription initiation > SNAP snRNA transcription factor complex > component SNAPC1 (1):
THA.LOC104826552

RNA biosynthesis > RNA polymerase II-dependent transcription > transcription initiation > SNAP snRNA transcription factor complex > component SNAPC3/SRD2 (2):
- THA.LOC104809221
- THA.LOC104803679

RNA biosynthesis > RNA polymerase II-dependent transcription > transcription initiation > SNAP snRNA transcription factor complex > component SNAPC4 (1):
THA.LOC104821834
